Pyridoxine 5'-phosphate biosynthesis in Gymnodinialimonas ceratoperidinii

Class: Cofactor biosynthesis. Proteins placed by automatic annotation (unreviewed entries).

Sub-pathway: pyridoxine 5'-phosphate from D-erythrose 4-phosphate
Step 4 of 5: 4-hydroxythreonine-4-phosphate dehydrogenase (EC 1.1.1.262). Genes: pdxA (KYE46_12585, A0A8F6YC20)
  4-(phosphooxy)-L-threonine + NAD(+) = 3-amino-2-oxopropyl phosphate + CO2 + NADH [RHEA:32275]
Step 5 of 5: pyridoxine 5'-phosphate synthase (EC 2.6.99.2). Genes: pdxJ (KYE46_00170, A0A8F6YA90)
  3-amino-2-oxopropyl phosphate + 1-deoxy-D-xylulose 5-phosphate = pyridoxine 5'-phosphate + phosphate + 2 H2O + H(+) [RHEA:15265]
